Acetyl-CoA biosynthesis in Marisediminitalea lipolytica

Class: Metabolic intermediate biosynthesis. Proteins placed by automatic annotation (unreviewed entries).

Sub-pathway: acetyl-CoA from acetate
Step 1 of 2: acetate kinase (EC 2.7.2.1). Genes: ackA (BFC17_08450, A0A1E8F8J1)
  acetate + ATP = acetyl phosphate + ADP [RHEA:11352]
